A KEGG organism pathway
Organism: Caproiciproducens sp. NJN-50 (Prokaryotes > Bacteria > Clostridia > Caproiciproducens)
The steps and any description are KEGG's general ones. This genome's genes are matched to them by orthology.
Only part of this genome's gene assignments is listed here.

Reactions:
  2-Oxo-3-hydroxy-4-phosphobutanoate <=> O-Phospho-4-hydroxy-L-threonine. O-Phospho-4-hydroxy-L-threonine + 2-Oxoglutarate <=> 2-Oxo-3-hydroxy-4-phosphobutanoate + L-Glutamate (R05085, EC 2.6.1.52). Catalysed by phosphoserine aminotransferase: serC (EQM14_14175).
  O-Phospho-4-hydroxy-L-threonine => 4-Hydroxy-L-threonine. O-Phospho-4-hydroxy-L-threonine + H2O <=> 4-Hydroxy-L-threonine + Orthophosphate (R05086, EC 4.2.3.1). Catalysed by threonine synthase: EQM14_07325.
  Pyridoxal => Pyridoxal phosphate. ATP + Pyridoxal <=> ADP + Pyridoxal phosphate (R00174, EC 2.7.1.35). Catalysed by pyridoxine kinase: EQM14_00855, EQM14_03025.
  Pyridoxine => Pyridoxine phosphate. ATP + Pyridoxine <=> ADP + Pyridoxine phosphate (R01909, EC 2.7.1.35). Catalysed by pyridoxine kinase: EQM14_00855, EQM14_03025.
  Pyridoxamine => Pyridoxamine phosphate. ATP + Pyridoxamine <=> ADP + Pyridoxamine phosphate (R02493, EC 2.7.1.35). Catalysed by pyridoxine kinase: EQM14_00855, EQM14_03025.

Name of this pathway: Vitamin B6 metabolism - Caproiciproducens sp. NJN-50
KEGG pathway capr00750
Class: Metabolism > Metabolism of cofactors and vitamins
